Biosynthesis of siderophore group nonribosomal peptides - Spirosoma sp. KCTC 42546
KEGG pathway spik01053
Organism: Spirosoma sp. KCTC 42546 (Prokaryotes > Bacteria > Bacteroidota > Spirosoma)
The steps and any description are KEGG's general ones. This genome's genes are matched to them by orthology.
Only part of this genome's gene assignments is listed here.
Class: Metabolism > Metabolism of terpenoids and polyketides

[Reactions]
Chorismate <=> Isochorismate (R01717, EC 5.4.4.2). Catalysed by isochorismate synthase: EXU85_22200.
